Histidine biosynthesis in Candidatus Woesearchaeota archaeon

Genome GCA_020343615.1 (Other_Archaea); 2 of 11 orthologous groups present.

- HisF, Imidazole glycerol-phosphate, synthase subunit (COG0107; EC 4.3.2.10): JSW73_04405 (UCD03753.1, 278 aa)
  5-[(5-phospho-1-deoxy-D-ribulos-1-ylimino)methylamino]-1-(5-phospho-beta-D-ribosyl)imidazole-4-carboxamide + L-glutamine = D-erythro-1-(imidazol-4-yl)glycerol 3-phosphate + 5-amino-1-(5-phospho-beta-D-ribosyl)imidazole-4-carboxamide + L-glutamate + H(+)
- HisH, Imidazole glycerol-phosphate synthase, glutamine amidotransferase subunit (COG0118; EC 4.3.2.10): JSW73_04415 (UCD03755.1, 220 aa)
  5-[(5-phospho-1-deoxy-D-ribulos-1-ylimino)methylamino]-1-(5-phospho-beta-D-ribosyl)imidazole-4-carboxamide + L-glutamine = D-erythro-1-(imidazol-4-yl)glycerol 3-phosphate + 5-amino-1-(5-phospho-beta-D-ribosyl)imidazole-4-carboxamide + L-glutamate + H(+)
Not found in this genome: PrsA (COG0462), HisG (COG0040), HisI2 (COG0140), HisI1 (COG0139), HisA (COG0106), HisB2 (COG0131), HisB1/GmhB (COG0241), HIS2 (COG1387), HisD (COG0141)
